Organism: Erigeron canadensis
Source: MapMan bin assignment (PLAZA 5.0)

Genes assigned to this bin (1):
- ECA248G2634

MapMan bin: Protein biosynthesis > organelle machinery > mitochondrial ribosome > large ribosomal subunit proteome > component mtRPL2-C-terminal
Identifier: 17.7.1.1.3
Parent bin: Protein biosynthesis > organelle machinery > mitochondrial ribosome > large ribosomal subunit proteome
